Alanine and aspartate metabolism in Prevotella bivia DSM 20514
Subsystem of AGORA2 Prevotella bivia DSM 20514, a genome-scale metabolic model of Prevotella bivia DSM 20514, version 2.01. It holds 9 reactions and 9 genes.
Reactions are grouped by the subsystem they have in other AGORA2 strains.

reaction | equation | compartment | EC | gene rule | PMID
Alanine Racemase | L-alanine <=> D-alanine | cytoplasm | 5.1.1.1 | 868129.3.2051.peg | -
D-alanine--D-alanine ligase (EC 6.3.2.4) | 2 D-alanine + ATP => ADP + D-Alanyl-D-alanine + H+ + phosphate | cytoplasm | 6.3.2.4 | - | -
N-Acetyl-L-Aspartate Amidohydrolase | N-acetyl-L-aspartate(2-) + H2O => Acetate + L-aspartate | cytoplasm | 3.5.1.15 | g.27853.CDS.1679 | -
Argininosuccinate Synthase | L-aspartate + ATP + L-citrulline => AMP + N(omega)-(L-Arginino)succinate + H+ + Diphosphate | cytoplasm | 6.3.4.5 | - | -
Argininosuccinate Lyase | N(omega)-(L-Arginino)succinate <=> L-arginine + Fumarate | cytoplasm | 4.3.2.1 | 868129.3.1840_25.peg | -
asparagine synthetase | L-aspartate + ATP + Ammonium => AMP + L-asparagine + H+ + Diphosphate | cytoplasm | 6.3.1.1 | 868129.3.92.peg | -
L-Asparagine Amidohydrolase / Cyanoamino Acid Metabolism / Nitrogen Metabolism Ec:3.5.1.1 Ec:3.5.1.38 | L-asparagine + H2O => L-aspartate + Ammonium | cytoplasm | 3.5.1.38 | 868129.3.1382_15.peg or 868129.3.2169_16.peg | -
L-aspartase | L-aspartate => Fumarate + Ammonium | cytoplasm | 4.3.1.1 | 868129.3.peg.182 or 868129.3.peg.310 | -
Aspartate Transaminase | 2-Oxoglutarate + L-aspartate <=> L-glutamate + Oxaloacetate | cytoplasm | 2.6.1.1 | 868129.3.624.peg | -

Genes: 868129.3.2051.peg, 868129.3.1840_25.peg, 868129.3.92.peg, 868129.3.peg.182, 868129.3.peg.310, 868129.3.624.peg, g.27853.CDS.1679, 868129.3.1382_15.peg, 868129.3.2169_16.peg